TF network involved in salinity response

Organism: Juglans regia
Source: Plant Reactome R-JRE-9766881

Inferred computationally, by protein orthology, from the curated rice pathway; names of forms and residue numbers follow that pathway's proteins.

Parent pathway: Response to salinity

Steps (the source gives no order; links and order are inferred where one step's product is used by another):

1. Expression of OsNAC2
Outputs: Homologues of OsNAC2
Compartment: nucleoplasm
Activators (+): ABA
Where:
  Homologues of OsNAC2 = any of Jr10_01970, LOC109020336
  ABA = (+)-abscisate
Next: step 3

2. Transcription of OsNAC1/OMTN1 in response to salinity
Outputs: Homologues of OsNAC2
Compartment: nucleoplasm
Next: step 3

3. Expression of OsWRKY17
Outputs: LOC108982844
Compartment: nucleoplasm
Inhibited by: Homologues of OsNAC2

4. Expression of OsSAPK1
Outputs: Homologues of SAPK1
Compartment: nucleoplasm
Where:
  Homologues of SAPK1 = any of SAPK1 (LOC109007618), SAPK1 (Jr10_12590), SAPK1 (LOC109011144), SAPK1 (LOC108989000), SAPK1 (Jr10_12600)

5. Expression of MPK5
Outputs: Homologues of MPK5
Compartment: nucleoplasm
Where:
  Homologues of MPK5 = any of MPK5 (LOC109022081), MPK5 (LOC108989647)

6. Expression of MPK8
Outputs: MPK8 (LOC109011723)
Compartment: nucleoplasm

7. Expression of MPK15
Outputs: Homologues of MPK15
Compartment: nucleoplasm
Where:
  Homologues of MPK15 = any of MPK15 (Jr07_19960), MPK15 (Jr07_19970), MPK15 (LOC109005905)

8. Expression of OsERF101 (OsRAP2.6)
Outputs: Homologues of OsERF101
Compartment: nucleoplasm
Where:
  Homologues of OsERF101 = any of LOC109006724, LOC108997399, LOC109000456

9. Expression of SNAC2 (OsNAC6)
Outputs: Homologues of SNAC2 (OsNAC6)
Compartment: nucleoplasm
Activators (+): sodium chloride | Homologues of SERF1
Where:
  Homologues of SNAC2 (OsNAC6) = any of SNAC2 (OsNAC6) (LOC109003055), SNAC2 (OsNAC6) (LOC109008888)
  Homologues of SERF1 = any of LOC108984080, Jr01_02580

10. Expression of OsAB15
Outputs: Homologues of ABI5
Compartment: nucleoplasm
Where:
  Homologues of ABI5 = any of ABI5 (Jr04_21810), ABI5 (Jr03_01750), ABI5 (Jr04_21820), ABI5 (LOC108983852), ABI5 (LOC108985710), ABI5 (Jr04_21800)

11. Expression of ACA7
Outputs: ACA7 (LOC109010572)
Compartment: plasma membrane
Inhibited by: Homologues of SERF1 [nucleoplasm]

12. Transcription of OsNAC10 in response to salinity
Outputs: Homologues of OsNAC10
Compartment: nucleoplasm
Where:
  Homologues of OsNAC10 = any of Jr16_12120, LOC109018004, Jr16_12110, LOC109009271

13. Transcription of ONAC131 in response to salinity
Outputs: Homologues of OsNAC10
Compartment: nucleoplasm
Activators (+): Homologues of OsDRAP1 (aka ERF48, OsERF48)
Where:
  Homologues of OsDRAP1 (aka ERF48, OsERF48) = any of LOC109009393, Jr10_11900, LOC109012466, LOC109013239, LOC108984027

Genes (37): Jr01_02580, Jr03_01750, Jr04_21800, Jr04_21810, Jr04_21820, Jr07_19960, Jr07_19970, Jr10_01970, Jr10_11900, Jr10_12590, Jr10_12600, Jr16_12110, Jr16_12120, LOC108982844, LOC108983852, LOC108984027, LOC108984080, LOC108985710, LOC108989000, LOC108989647, LOC108997399, LOC109000456, LOC109003055, LOC109005905, LOC109006724, LOC109007618, LOC109008888, LOC109009271, LOC109009393, LOC109010572, LOC109011144, LOC109011723, LOC109012466, LOC109013239, LOC109018004, LOC109020336, LOC109022081